Protein neddylation in Paxillus rubicundulus Ve08.2h10

Class: Protein modification. Proteins placed by automatic annotation (unreviewed entries).

Other members. Genes: PAXRUDRAFT_826188 (A0A0D0DF40), PAXRUDRAFT_668992 (A0A0D0E1V1)
